Vars1
Organism: Rattus norvegicus (translated from human by orthology)
Evidence: text mining, prediction, high-throughput screens or automatic expansion of pathway diagrams; not curated as such by hand
Identifier: Q04462
Protein name: Valine--tRNA ligase

Text-mined or predicted regulation:
- Nr1h4 induces transcription of Vars1 [ExTRI; PMID 10792718]
- Transcription factors without a cited paper, each regulates transcription of Vars1: A0A8I5ZMQ8, Ets1 [ENCODE-proximal, PAZAR, DoRothEA confidence D]; A6IBW0, Max, Rad21, Sin3a, Zbtb7a [ENCODE-proximal]; E2f4 [ARACNe-GTEx, PAZAR, DoRothEA confidence D]; Egr1, Esr1, Fos, Hnf4a, Prdm14, Zfp263 [PAZAR, DoRothEA confidence D]; Ep300 [ENCODE-distal]; Smad5 [ReMap, DoRothEA confidence D]